UDP-N-acetyl-alpha-D-glucosamine biosynthesis in Brachybacterium vulturis

Class: Nucleotide-sugar biosynthesis. Proteins placed by automatic annotation (unreviewed entries).

Sub-pathway: UDP-N-acetyl-alpha-D-glucosamine from N-acetyl-alpha-D-glucosamine 1-phosphate
Step 1 of 1: UDP-N-acetylglucosamine diphosphorylase (EC 2.7.7.23); glucosamine-1-phosphate N-acetyltransferase (EC 2.3.1.157). Genes: glmU (CFK38_12870, A0A291GPY9)
  N-acetyl-alpha-D-glucosamine 1-phosphate + UTP + H(+) = UDP-N-acetyl-alpha-D-glucosamine + diphosphate [RHEA:13509]
  alpha-D-glucosamine 1-phosphate + acetyl-CoA = N-acetyl-alpha-D-glucosamine 1-phosphate + CoA + H(+) [RHEA:13725]
